Glycerophospholipid metabolism in Mycobacterium novum

Class: Membrane lipid metabolism. Proteins placed by automatic annotation (unreviewed entries).

Member: glycerol-3-phosphate dehydrogenase [NAD(P)(+)] (EC 1.1.1.94); glycerol-3-phosphate dehydrogenase (NAD(+)) (EC 1.1.1.8). Genes: gpsA2 (MNVM_12630, A0A7I7JME8), gpsA (MNVM_33650, A0A7I7JSQ0)
  sn-glycerol 3-phosphate + NAD(+) = dihydroxyacetone phosphate + NADH + H(+) [RHEA:11092]
  sn-glycerol 3-phosphate + NADP(+) = dihydroxyacetone phosphate + NADPH + H(+) [RHEA:11096]
